Organism: Limnobaculum parvum HYN0051, genome GCF_003096015.2 (Gammaproteobacteria); 7 of 8 orthologous groups of one pathway present.

- Zwf, Glucose-6-phosphate dehydrogenase (COG0364; EC 1.1.1.49): HYN51_RS08015 (WP_108899550.1, 491 aa)
  D-glucose 6-phosphate + NADP(+) = 6-phospho-D-glucono-1,5-lactone + NADPH + H(+)
- Pgl, 6-phosphogluconolactonase (COG0363; EC 3.1.1.31): HYN51_RS08010 (WP_108899549.1, 231 aa), HYN51_RS09265 (WP_108899775.1, 266 aa)
  6-phospho-D-glucono-1,5-lactone + H2O = 6-phospho-D-gluconate + H(+)
- Gnd, 6-phosphogluconate dehydrogenase (COG0362; EC 1.1.1.44): HYN51_RS05495 (WP_108901910.1, 468 aa)
  6-phospho-D-gluconate + NADP(+) = D-ribulose 5-phosphate + CO2 + NADPH
- Rpe, Ribulose-5-phosphate 3-epimerase (COG0036; EC 5.1.3.1): HYN51_RS08300 (WP_108899602.1, 216 aa), HYN51_RS14240 (WP_108900620.1, 224 aa)
  D-ribulose 5-phosphate = D-xylulose 5-phosphate
- RpiA, Ribose 5-phosphate isomerase A (COG0120; EC 5.3.1.6): HYN51_RS02550 (WP_108901407.1, 219 aa)
  aldehydo-D-ribose 5-phosphate = D-ribulose 5-phosphate
- TktA, Transketolase (COG0021; EC 2.2.1.1): HYN51_RS02520 (WP_108900415.1, 664 aa)
  D-sedoheptulose 7-phosphate + D-glyceraldehyde 3-phosphate = aldehydo-D-ribose 5-phosphate + D-xylulose 5-phosphate
- TalB, Transaldolase (COG0176; EC 2.2.1.2): HYN51_RS11850 (WP_108900219.1, 317 aa), HYN51_RS12385 (WP_108900309.1, 220 aa)
  D-sedoheptulose 7-phosphate + D-glyceraldehyde 3-phosphate = D-erythrose 4-phosphate + beta-D-fructose 6-phosphate
Not found in this genome: RpiB (COG0698)

Pathway or system: Pentose phosphate pathway.
